Valine, leucine and isoleucine degradation - Shewanella rhizosphaerae
KEGG pathway srhs00280
Organism: Shewanella rhizosphaerae (Prokaryotes > Bacteria > other Gammaproteobacteria > Shewanella)
Projected from a reference pathway through KEGG orthologs, so not all of it need apply to this organism.
Class: Metabolism > Amino acid metabolism

## Leucine degradation, leucine => acetoacetate + acetyl-CoA (module M00036, complete in this genome)
Step 1: L-Leucine <=> 4-Methyl-2-oxopentanoate. L-Leucine + 2-Oxoglutarate <=> 4-Methyl-2-oxopentanoate + L-Glutamate (R01090, EC 2.6.1.42). Catalysed by branched-chain amino acid aminotransferase: K0I63_01410, K0I63_01475.
Step 2: 4-Methyl-2-oxopentanoate + Enzyme N6-(lipoyl)lysine => [Dihydrolipoyllysine-residue (2-methylpropanoyl)transferase] S-(3-methylbutanoyl)dihydrolipoyllysine. 4-Methyl-2-oxopentanoate + Thiamin diphosphate <=> 3-Methyl-1-hydroxybutyl-ThPP + CO2 (R07601, EC 1.2.4.4). Catalysed by 2-oxoisovalerate dehydrogenase E1 component subunit alpha: K0I63_09945; 2-oxoisovalerate dehydrogenase E1 component subunit beta: K0I63_09950; 2-oxoisovalerate dehydrogenase E1 component: K0I63_04645. Then: 3-Methyl-1-hydroxybutyl-ThPP + Enzyme N6-(lipoyl)lysine <=> [Dihydrolipoyllysine-residue (2-methylpropanoyl)transferase] S-(3-methylbutanoyl)dihydrolipoyllysine + Thiamin diphosphate (R07602, EC 1.2.4.4). Catalysed by 2-oxoisovalerate dehydrogenase E1 component subunit alpha: K0I63_09945; 2-oxoisovalerate dehydrogenase E1 component subunit beta: K0I63_09950; 2-oxoisovalerate dehydrogenase E1 component: K0I63_04645.
Step 3: [Dihydrolipoyllysine-residue (2-methylpropanoyl)transferase] S-(3-methylbutanoyl)dihydrolipoyllysine => 3-Methylbutanoyl-CoA + Enzyme N6-(dihydrolipoyl)lysine. 3-Methylbutanoyl-CoA + Enzyme N6-(dihydrolipoyl)lysine <=> CoA + [Dihydrolipoyllysine-residue (2-methylpropanoyl)transferase] S-(3-methylbutanoyl)dihydrolipoyllysine (R04097, EC 2.3.1.168). Catalysed by 2-oxoisovalerate dehydrogenase E2 component (dihydrolipoyl transacylase): K0I63_09955.
Step 4: Enzyme N6-(dihydrolipoyl)lysine => Enzyme N6-(lipoyl)lysine. Enzyme N6-(dihydrolipoyl)lysine + NAD+ <=> Enzyme N6-(lipoyl)lysine + NADH + H+ (R07618, EC 1.8.1.4). Catalysed by dihydrolipoyl dehydrogenase: lpdA (K0I63_17705).
Step 5: From the product of step 3: 3-Methylbutanoyl-CoA => 3-Methylcrotonyl-CoA. 3-Methylbutanoyl-CoA + FAD <=> 3-Methylcrotonyl-CoA + FADH2 (R04095, EC 1.3.8.4, 1.3.8.7). Catalysed by acyl-CoA dehydrogenase: K0I63_14800; isovaleryl-CoA dehydrogenase: K0I63_13320.
Step 6: 3-Methylcrotonyl-CoA => 3-Methylglutaconyl-CoA. ATP + 3-Methylcrotonyl-CoA + HCO3- <=> ADP + Orthophosphate + 3-Methylglutaconyl-CoA (R04138, EC 6.4.1.4). Catalysed by 3-methylcrotonyl-CoA carboxylase alpha subunit: K0I63_13335; 3-methylcrotonyl-CoA carboxylase beta subunit: K0I63_13325.
Step 7: 3-Methylglutaconyl-CoA <=> (S)-3-Hydroxy-3-methylglutaryl-CoA. (S)-3-Hydroxy-3-methylglutaryl-CoA <=> 3-Methylglutaconyl-CoA + H2O (R02085, EC 4.2.1.18). Catalysed by methylglutaconyl-CoA hydratase: K0I63_13330.
Step 8: (S)-3-Hydroxy-3-methylglutaryl-CoA => Acetoacetate. (S)-3-Hydroxy-3-methylglutaryl-CoA <=> Acetyl-CoA + Acetoacetate (R01360, EC 4.1.3.4). Catalysed by hydroxymethylglutaryl-CoA lyase: K0I63_13340.

## Further reactions
- L-Leucine <=> 4-Methyl-2-oxopentanoate. L-Leucine + H2O + NAD+ <=> 4-Methyl-2-oxopentanoate + Ammonia + NADH + H+ (R01088, EC 1.4.1.9). Catalysed by leucine dehydrogenase: K0I63_07970.
- 3-Methyl-2-oxobutanoic acid + Thiamin diphosphate => 2-Methyl-1-hydroxypropyl-ThPP. 3-Methyl-2-oxobutanoic acid + Thiamin diphosphate <=> 2-Methyl-1-hydroxypropyl-ThPP + CO2 (R07599, EC 1.2.4.4). Catalysed by 2-oxoisovalerate dehydrogenase E1 component subunit alpha: K0I63_09945; 2-oxoisovalerate dehydrogenase E1 component subunit beta: K0I63_09950; 2-oxoisovalerate dehydrogenase E1 component: K0I63_04645.
- 2-Methyl-1-hydroxypropyl-ThPP + Enzyme N6-(lipoyl)lysine <=> [Dihydrolipoyllysine-residue (2-methylpropanoyl)transferase] S-(2-methylpropanoyl)dihydrolipoyllysine + Thiamin diphosphate (R07600, EC 1.2.4.4). Catalysed by 2-oxoisovalerate dehydrogenase E1 component subunit alpha: K0I63_09945; 2-oxoisovalerate dehydrogenase E1 component subunit beta: K0I63_09950; 2-oxoisovalerate dehydrogenase E1 component: K0I63_04645.
- (S)-3-Methyl-2-oxopentanoic acid + Thiamin diphosphate => 2-Methyl-1-hydroxybutyl-ThPP. (S)-3-Methyl-2-oxopentanoic acid + Thiamin diphosphate <=> 2-Methyl-1-hydroxybutyl-ThPP + CO2 (R07603, EC 1.2.4.4). Catalysed by 2-oxoisovalerate dehydrogenase E1 component subunit alpha: K0I63_09945; 2-oxoisovalerate dehydrogenase E1 component subunit beta: K0I63_09950; 2-oxoisovalerate dehydrogenase E1 component: K0I63_04645.
- Enzyme N6-(lipoyl)lysine + 2-Methyl-1-hydroxybutyl-ThPP => [Dihydrolipoyllysine-residue (2-methylpropanoyl)transferase] S-(2-methylbutanoyl)dihydrolipoyllysine + Thiamin diphosphate. 2-Methyl-1-hydroxybutyl-ThPP + Enzyme N6-(lipoyl)lysine <=> [Dihydrolipoyllysine-residue (2-methylpropanoyl)transferase] S-(2-methylbutanoyl)dihydrolipoyllysine + Thiamin diphosphate (R07604, EC 1.2.4.4). Catalysed by 2-oxoisovalerate dehydrogenase E1 component subunit alpha: K0I63_09945; 2-oxoisovalerate dehydrogenase E1 component subunit beta: K0I63_09950; 2-oxoisovalerate dehydrogenase E1 component: K0I63_04645.
- [Dihydrolipoyllysine-residue (2-methylpropanoyl)transferase] S-(2-methylbutanoyl)dihydrolipoyllysine => (S)-2-Methylbutanoyl-CoA + Enzyme N6-(dihydrolipoyl)lysine. (S)-2-Methylbutanoyl-CoA + Enzyme N6-(dihydrolipoyl)lysine <=> CoA + [Dihydrolipoyllysine-residue (2-methylpropanoyl)transferase] S-(2-methylbutanoyl)dihydrolipoyllysine (R03174, EC 2.3.1.168). Catalysed by 2-oxoisovalerate dehydrogenase E2 component (dihydrolipoyl transacylase): K0I63_09955.
- (S)-2-Methylbutanoyl-CoA => 2-Methylbut-2-enoyl-CoA. (S)-2-Methylbutanoyl-CoA + Acceptor <=> 2-Methylbut-2-enoyl-CoA + Reduced acceptor (R03172, EC 1.3.8.7). Catalysed by acyl-CoA dehydrogenase: K0I63_14800.
- 2-Methylbut-2-enoyl-CoA => (2S,3S)-3-Hydroxy-2-methylbutanoyl-CoA. (2S,3S)-3-Hydroxy-2-methylbutanoyl-CoA <=> 2-Methylbut-2-enoyl-CoA + H2O (R04204, EC 4.2.1.17). Catalysed by 3-hydroxyacyl-CoA dehydrogenase / enoyl-CoA hydratase / 3-hydroxybutyryl-CoA epimerase: fadJ (K0I63_12570); 3-hydroxyacyl-CoA dehydrogenase / enoyl-CoA hydratase / 3-hydroxybutyryl-CoA epimerase / enoyl-CoA isomerase: fadB (K0I63_00090).
- (2S,3S)-3-Hydroxy-2-methylbutanoyl-CoA <=> 2-Methylacetoacetyl-CoA. (2S,3S)-3-Hydroxy-2-methylbutanoyl-CoA + NAD+ <=> 2-Methylacetoacetyl-CoA + NADH + H+ (R04203, EC 1.1.1.35). Catalysed by 3-hydroxyacyl-CoA dehydrogenase / enoyl-CoA hydratase / 3-hydroxybutyryl-CoA epimerase: fadJ; 3-hydroxyacyl-CoA dehydrogenase / enoyl-CoA hydratase / 3-hydroxybutyryl-CoA epimerase / enoyl-CoA isomerase: fadB.
- 2-Methylacetoacetyl-CoA => Propanoyl-CoA + Acetyl-CoA. Propanoyl-CoA + Acetyl-CoA <=> CoA + 2-Methylacetoacetyl-CoA (R00927, EC 2.3.1.16). Catalysed by acetyl-CoA acyltransferase: fadA (K0I63_00085), fadI (K0I63_12575), K0I63_14790.
- Acetyl-CoA <=> Acetoacetyl-CoA. 2 Acetyl-CoA <=> CoA + Acetoacetyl-CoA (R00238, EC 2.3.1.16, 2.3.1.9). Catalysed by acetyl-CoA C-acetyltransferase: K0I63_14790, K0I63_08535; acetyl-CoA acyltransferase: fadA, fadI, K0I63_14790.
- [Dihydrolipoyllysine-residue (2-methylpropanoyl)transferase] S-(2-methylpropanoyl)dihydrolipoyllysine => 2-Methylpropanoyl-CoA + Enzyme N6-(dihydrolipoyl)lysine. 2-Methylpropanoyl-CoA + Enzyme N6-(dihydrolipoyl)lysine <=> CoA + [Dihydrolipoyllysine-residue (2-methylpropanoyl)transferase] S-(2-methylpropanoyl)dihydrolipoyllysine (R02662, EC 2.3.1.168). Catalysed by 2-oxoisovalerate dehydrogenase E2 component (dihydrolipoyl transacylase): K0I63_09955.
- 2-Methylpropanoyl-CoA => 2-Methylprop-2-enoyl-CoA. 2-Methylpropanoyl-CoA + Acceptor <=> 2-Methylprop-2-enoyl-CoA + Reduced acceptor (R02661, EC 1.3.8.7). Catalysed by acyl-CoA dehydrogenase: K0I63_14800.
- 2-Methylprop-2-enoyl-CoA => (S)-3-Hydroxyisobutyryl-CoA. 2-Methylprop-2-enoyl-CoA + H2O <=> (S)-3-Hydroxyisobutyryl-CoA (R04224, EC 4.2.1.17). Catalysed by 3-hydroxyacyl-CoA dehydrogenase / enoyl-CoA hydratase / 3-hydroxybutyryl-CoA epimerase: fadJ; 3-hydroxyacyl-CoA dehydrogenase / enoyl-CoA hydratase / 3-hydroxybutyryl-CoA epimerase / enoyl-CoA isomerase: fadB.
- (S)-3-Hydroxyisobutyrate <=> (S)-Methylmalonate semialdehyde. (S)-3-Hydroxyisobutyrate + NAD+ <=> (S)-Methylmalonate semialdehyde + NADH + H+ (R05066, EC 1.1.1.31). Catalysed by 3-hydroxyisobutyrate dehydrogenase: mmsB (K0I63_08560).
- 3-Methylcrotonyl-CoA <=> 3-Hydroxyisovaleryl-CoA. 3-Hydroxyisovaleryl-CoA <=> 3-Methylcrotonyl-CoA + H2O (R04137, EC 4.2.1.17). Catalysed by 3-hydroxyacyl-CoA dehydrogenase / enoyl-CoA hydratase / 3-hydroxybutyryl-CoA epimerase: fadJ; 3-hydroxyacyl-CoA dehydrogenase / enoyl-CoA hydratase / 3-hydroxybutyryl-CoA epimerase / enoyl-CoA isomerase: fadB.
- Acetoacetate <=> Acetoacetyl-CoA. Succinyl-CoA + Acetoacetate <=> Succinate + Acetoacetyl-CoA (R00410, EC 2.8.3.5). Catalysed by 3-oxoacid CoA-transferase subunit A: K0I63_13345; 3-oxoacid CoA-transferase subunit B: K0I63_13350.
- L-Valine <=> 3-Methyl-2-oxobutanoic acid. L-Valine + 2-Oxoglutarate <=> 3-Methyl-2-oxobutanoic acid + L-Glutamate (R01214, EC 2.6.1.42). Catalysed by branched-chain amino acid aminotransferase: K0I63_01410, K0I63_01475.
- L-Valine <=> 3-Methyl-2-oxobutanoic acid. L-Valine + H2O + NAD+ <=> 3-Methyl-2-oxobutanoic acid + Ammonia + NADH + H+ (R01434, EC 1.4.1.9). Catalysed by leucine dehydrogenase: K0I63_07970.
- 2-Methyl-3-oxopropanoate => Propanoyl-CoA. 2-Methyl-3-oxopropanoate + CoA + NAD+ <=> Propanoyl-CoA + CO2 + NADH + H+ (R00922, EC 1.2.1.27). Catalysed by malonate-semialdehyde dehydrogenase (acetylating) / methylmalonate-semialdehyde dehydrogenase: K0I63_04965, K0I63_08540.
- L-Isoleucine <=> (S)-3-Methyl-2-oxopentanoic acid. L-Isoleucine + 2-Oxoglutarate <=> (S)-3-Methyl-2-oxopentanoic acid + L-Glutamate (R02199, EC 2.6.1.42). Catalysed by branched-chain amino acid aminotransferase: K0I63_01410, K0I63_01475.
- L-3-Aminoisobutanoate <=> (S)-Methylmalonate semialdehyde. L-Alanine + (S)-Methylmalonate semialdehyde <=> Pyruvate + L-3-Aminoisobutanoate (R04187, EC 2.6.1.18). Catalysed by beta-alanine--pyruvate transaminase: K0I63_04970.
- L-3-Aminoisobutanoate <=> (S)-Methylmalonate semialdehyde. L-3-Aminoisobutanoate + 2-Oxoglutarate <=> (S)-Methylmalonate semialdehyde + L-Glutamate (R04188, EC 2.6.1.22). Catalysed by 4-aminobutyrate aminotransferase / (S)-3-amino-2-methylpropionate transaminase / 5-aminovalerate transaminase: gabT (K0I63_16410).

## Modules complete in this genome
- Leucine degradation, leucine => acetoacetate + acetyl-CoA (M00036)
